Organism: Vulcaniibacterium tengchongense. Proteins placed by automatic annotation (unreviewed entries).

Member: anhydro-N-acetylmuramic acid kinase (EC 2.7.1.170). Genes: anmK (EDC50_3136, A0A3N4VNQ9)
  1,6-anhydro-N-acetyl-beta-muramate + ATP + H2O = N-acetyl-D-muramate 6-phosphate + ADP + H(+) [RHEA:24952]
Member: UDP-N-acetylmuramate L-alanyl-gamma-D-glutamyl-meso-2,6-diaminoheptanedioate ligase (EC 6.3.2.45). Genes: mpl (EDC50_2632, A0A3N4UZZ0)
  UDP-N-acetyl-alpha-D-muramate + L-alanyl-gamma-D-glutamyl-meso-2,6-diaminopimelate + ATP = UDP-N-acetyl-alpha-D-muramoyl-L-alanyl-gamma-D-glutamyl-meso-2,6-diaminopimelate + ADP + phosphate + H(+) [RHEA:29563]
Other members. Genes: nagZ (EDC50_2346, A0A3N4VBT9)

Pathway: peptidoglycan recycling (cell wall biogenesis) in Vulcaniibacterium tengchongense.
